Organism: Niastella yeongjuensis. Proteins placed by automatic annotation (unreviewed entries).

Member: tRNA-guanosine(34) preQ1 transglycosylase (EC 2.4.2.29). Genes: tgt (A4H97_07185, A0A1V9EMB7)
  7-aminomethyl-7-carbaguanine + guanosine(34) in tRNA = 7-aminomethyl-7-carbaguanosine(34) in tRNA + guanine [RHEA:24104]
Member: S-adenosylmethionine:tRNA ribosyltransferase-isomerase (EC 2.4.99.17). Genes: queA (A4H97_27480, A0A1V9EYY5)
  7-aminomethyl-7-carbaguanosine(34) in tRNA + S-adenosyl-L-methionine = epoxyqueuosine(34) in tRNA + adenine + L-methionine + 2 H(+) [RHEA:32155]
Member: epoxyqueuosine reductase (EC 1.17.99.6). Genes: queG (A4H97_22070, A0A1V9F8B3)
  epoxyqueuosine(34) in tRNA + AH2 = queuosine(34) in tRNA + A + H2O [RHEA:32159]

Pathway: tRNA-queuosine biosynthesis (trna modification) in Niastella yeongjuensis.
